Nitrate reduction (assimilation) in Duffyella gerundensis

Class: Nitrogen metabolism. Proteins placed by automatic annotation (unreviewed entries).

Other members. Genes: nirB (EM595_1628, A0A0U5L541)
